One subsystem of EMBL GEMs Rhodobacter sphaeroides 2 4 1 2 4 1 ATCC BAA 808, a genome-scale metabolic model of Rhodobacter sphaeroides 2 4 1 2 4 1 ATCC BAA 808: 3 reactions and 1 gene.
The model file names no subsystems; reactions are grouped by the subsystem or pathway that their identifiers have in BiGG, VMH, KEGG or MetaCyc, so a group may be only a fragment of its pathway.

1. 4 carboxy 2 hydroxymuconate 6 semialdehyde dehydrogenase, EC 1.2.1.60
   H2O + NAD+ + 2-Hydroxy-5-carboxymethylmuconate-Semialdehyde => 2 H+ + NADH + 5-Carboxymethyl-2-hydroxymuconate  (cytosol)

2. 5 carboxymethyl 2 hydroxymuconate delta isomerase, EC 5.3.3.10
   5-Carboxymethyl-2-hydroxymuconate => 5-Carboxy-2-oxohept-3-enedioate  (cytosol)

3. 2-hydroxyhepta-2,4-diene-1,7-dioate isomerase
   2-Hydroxyhepta-2-4-dienedioate <=> 2-Oxohept-3-ene-1,7-dioate  (cytosol)
   Genes: YP_353247.1

Subsystem: Tyrosine metabolism